One subsystem of Chlorella Ohadii GEM (fayazsoleymani/c_ohadii_GEM), a genome-scale metabolic model of Chlorella ohadii: 3 reactions and 8 genes.
The model file names no subsystems; reactions are grouped by the subsystem or pathway that their identifiers have in BiGG, VMH, KEGG or MetaCyc, so a group may be only a fragment of its pathway.

1. fatty-acyl coenzyme A oxidase;acyl-CoA oxidase;acyl coA oxidase;branched chain fatty acyl-CoA oxidase;acyl-coenzyme A oxidase, EC 1.3.3.6
   Saturated-Fatty-Acyl-CoA + oxygen => TRANS-D2-ENOYL-COA + hydrogen peroxide  (peroxisome)
   Genes: KAI7838260.1 and KAI7838456.1 and KAI7839891.1 and KAI7841362.1 and KAI7841971.1
   KEGG R00388

2. (S)-3-hydroxyacyl-CoA:NAD+ oxidoreductase;3S-hydroxyacyl-CoA dehydrogenase;Hydroxyacyl-coenzyme A dehydrogenase, mitochondrial;3-hydroxyacyl-CoA dehydrogenase;3-hydroxyacyl-CoA dehydrogenase type-2, EC 1.1.1.35
   L-3-HYDROXYACYL-COA [cytoplasm] + NAD+ [cytoplasm] => pmet_OHACYL-COA-DEHYDROG-RXN [0]
   Genes: KAI7835999.1 or KAI7838795.1
   KEGG R01778

3. enoyl-CoA hydratase;Enoyl-CoA hydratase, mitochondrial;(3S)-3-hydroxyacyl-CoA hydro-lyase;2-enoyl-CoA hydratase, EC 4.2.1.17
   H2O [mitochondrion] + TRANS-D2-ENOYL-COA [mitochondrion] + 2.86194e-05 prot_KAI7838688.1 [0] => L-3-HYDROXYACYL-COA [mitochondrion]
   Genes: KAI7838571.1
   KEGG R02685

Subsystem: methyl ketone biosynthesis (engineered)